Prostate cancer - Macaca thibetana thibetana (Pere David's macaque)
KEGG pathway mthb05215
Organism: Macaca thibetana thibetana (Pere David's macaque) (Eukaryotes > Animals > Mammals > Primates)
Derived from the reference map by orthology, which does not show that the pathway is active here.
Class: Human Diseases > Cancer: specific types

Interactions and regulation (reference wiring, genes placed by orthology)
- CDKN1B has lost its interaction with the complex of CDK2 + CCNE1/CCNE2.
- The complex of CDK2 + CCNE1/CCNE2 phosphorylates RB1.
- PTEN has lost its interaction with Phosphatidylinositol-3,4,5-trisphosphate.
- NKX3-1 has lost its interaction with AKT2/AKT3/AKT1.
- AKT2/AKT3/AKT1 activates MDM2, CHUK/IKBKB/IKBKG and MTOR by phosphorylation.
- AKT2/AKT3/AKT1 inhibits CASP9, BAD, FOXO1, CDKN1A, CDKN1B and GSK3B by phosphorylation.
- CHUK/IKBKB/IKBKG phosphorylates NFKBIA.
- MDM2 inhibits TP53.
- GSK3B inhibits ATF4 group (ATF4, CREB1, CREB5, CREB3L4, CREB3L1, CREB3, CREB3L3, CREB3L2) and CTNNB1 by phosphorylation.
- ATF4 group inhibits CREBBP/EP300.
- CREBBP/EP300 has lost its interaction with TP53.
- CTNNB1 inhibits CREBBP/EP300.
- CTNNB1 activates TCF7 group (TCF7, TCF7L1, TCF7L2, LEF1).
- TCF7 group induces expression of CCND1.
- E2F1/E2F2/E2F3 dissociates from RB1.
- EGF group (EGF, PDGFA, PDGFB, INS, PDGFD, PDGFC, IGF1, TGFA) activates EGFR group (EGFR, FGFR1, PDGFRA, ERBB2, INSRR, IGF1R, PDGFRB, FGFR2).
- EGFR group activates PIK3CA group (PIK3CA, PIK3CB, PIK3CD, PIK3R2, PIK3R1, PIK3R3) and GRB2.
- PIK3CA group activates 126944637 [PDPK1]/126944712 [PDPK1] and AKT2/AKT3/AKT1 via Phosphatidylinositol-3,4,5-trisphosphate.
- 126944637 [PDPK1]/126944712 [PDPK1] activates AKT2/AKT3/AKT1 by phosphorylation.
- GRB2 activates SOS1/SOS2.
- SOS1/SOS2 activates HRAS/KRAS/NRAS.
- HRAS/KRAS/NRAS activates BRAF/RAF1/ARAF.
- BRAF/RAF1/ARAF activates MAP2K1/MAP2K2 by phosphorylation.
- MAP2K1/MAP2K2 activates MAPK1/MAPK3 by phosphorylation.
- MAPK1/MAPK3 acts indirectly on AR.
- AR induces expression of 126943121 [KLK3].
- NFKB1/RELA dissociates from NFKBIA.
- NFKB1/RELA induces expression of BCL2.
- Dihydrotestosterone activates the complex of AR + HSP90AB1 group (HSP90AB1, HSP90B1, 126955457 [HSP90A], 126958418 [HSP90A]).
- The complex of AR + HSP90AB1 group activates AR.
- Testosterone activates the complex of AR + HSP90AB1 group.
- Progesterone/Flutamide/Estradiol-17beta activates the complex of AR + HSP90AB1 group.

Genes
- PIK3CA (126947557): phosphatidylinositol 4,5-bisphosphate 3-kinase catalytic subunit alpha isoform [K00922; EC 2.7.1.153]
- PIK3CB (126948170): phosphatidylinositol 4,5-bisphosphate 3-kinase catalytic subunit beta isoform [K00922; EC 2.7.1.153]
- PIK3CD (126952893): phosphatidylinositol 4,5-bisphosphate 3-kinase catalytic subunit delta isoform isoform X1 [K00922; EC 2.7.1.153]
- PTEN (126963336): phosphatidylinositol 3,4,5-trisphosphate 3-phosphatase and dual-specificity protein phosphatase PTEN isoform X1 [K01110; EC 3.1.3.16, 3.1.3.48, 3.1.3.67]
- PLAT (126960756): tissue-type plasminogen activator [K01343; EC 3.4.21.68]
- PLAU (126962439): urokinase-type plasminogen activator isoform X1 [K01348; EC 3.4.21.73]
- 126943121: prostate-specific antigen isoform X1 [K01351; EC 3.4.21.77]
- MMP3 (126936369): stromelysin-1 [K01394; EC 3.4.24.17]
- MMP9 (126963805): matrix metalloproteinase-9 [K01403; EC 3.4.24.35]
- CTNNB1 (126948505): catenin beta 1 [K02105]
- BAD (126935617): Bcl-2-antagonist of cell death [K02158]
- BCL2 (126941201): apoptosis regulator Bcl-2 [K02161]
- CDK2 (126931216): cyclin-dependent kinase 2 isoform X1 [K02206; EC 2.7.11.22]
- NFKB1 (126955390): nuclear factor NF-kappa-B p105 subunit [K02580]
- TCF7 (126955989): transcription factor 7 [K02620]
- PIK3R2 (126942202): phosphatidylinositol 3-kinase regulatory subunit beta isoform X1 [K02649]
- PIK3R1 (126956531): phosphatidylinositol 3-kinase regulatory subunit alpha isoform X1 [K02649]
- PIK3R3 (126961422): phosphatidylinositol 3-kinase regulatory subunit gamma isoform X1 [K02649]
- HRAS (126935869): GTPase HRas isoform X1 [K02833]
- GSK3B (126949239): glycogen synthase kinase-3 beta isoform X1 [K03083; EC 2.7.11.26]
- SOS1 (126933534): son of sevenless [K03099]
- SOS2 (126958499): son of sevenless [K03099]
- HSP90AB1 (126952392): heat shock protein HSP 90-beta [K04079]
- 126955457: LOW QUALITY PROTEIN: heat shock protein HSP 90-alpha-like [K04079]
- 126958418: heat shock protein HSP 90-alpha [K04079]
- EGF (126954925): pro-epidermal growth factor isoform X1 [K04357]
- PDGFA (126950578): platelet-derived growth factor subunit A isoform X1 [K04359]
- EGFR (126950202): epidermal growth factor receptor [K04361; EC 2.7.10.1]
- FGFR1 (126961189): fibroblast growth factor receptor 1 isoform X1 [K04362; EC 2.7.10.1]
- PDGFRA (126954734): platelet-derived growth factor receptor alpha [K04363; EC 2.7.10.1]
- GRB2 (126939255): growth factor receptor-bound protein 2 [K04364]
- BRAF (126949633): B-Raf proto-oncogene serine/threonine-protein kinase [K04365; EC 2.7.11.1]
- RAF1 (126949054): RAF proto-oncogene serine/threonine-protein kinase [K04366; EC 2.7.11.1]
- MAP2K1 (126957976): mitogen-activated protein kinase kinase 1 [K04368; EC 2.7.12.2]
- MAP2K2 (126942673): mitogen-activated protein kinase kinase 2 [K04369; EC 2.7.12.2]
- MAPK1 (126929669): mitogen-activated protein kinase 1 [K04371; EC 2.7.11.24]
- MAPK3 (126944456): mitogen-activated protein kinase 3 isoform X1 [K04371; EC 2.7.11.24]
- ATF4 (126963745): cyclic AMP-dependent transcription factor ATF-4 [K04374]
- IL1R2 (126934233): interleukin-1 receptor type 2 [K04387]
- CASP9 (126929188): LOW QUALITY PROTEIN: caspase-9 [K04399; EC 3.4.22.62]
- TP53 (126939707): cellular tumor antigen p53 isoform X1 [K04451]
- AKT2 (126942032): RAC serine/threonine-protein kinase [K04456; EC 2.7.11.1]
- AKT3 (126943096): RAC serine/threonine-protein kinase [K04456; EC 2.7.11.1]
- AKT1 (126959416): RAC serine/threonine-protein kinase [K04456; EC 2.7.11.1]
- CHUK (126963067): inhibitor of nuclear factor kappa-B kinase subunit alpha [K04467; EC 2.7.11.10]
- TCF7L1 (126933391): transcription factor 7-like 1 [K04490]
- TCF7L2 (126962827): transcription factor 7-like 2 [K04491]
- LEF1 (126954934): lymphoid enhancer-binding factor 1 [K04492]
- CREBBP (126944569): CREB-binding protein isoform X1 [K04498; EC 2.3.1.48]
- EP300 (126963565): histone acetyltransferase p300 isoform X1 [K04498; EC 2.3.1.48]
- CCND1 (126935963): G1/S-specific cyclin-D1 [K04503]
- INS (126935873): insulin isoform X1 [K04526]
- GRM1 (126952576): metabotropic glutamate receptor 1 isoform X1 [K04603]
- GRM5 (126934742): metabotropic glutamate receptor 5 [K04604]
- NFKBIA (126959170): NF-kappa-B inhibitor alpha [K04734]
- RELA (126935358): transcription factor p65 [K04735]
- ERBB2 (126938415): receptor tyrosine-protein kinase erbB-2 isoform X1 [K05083; EC 2.7.10.1]
- INSRR (126947923): insulin receptor-related receptor [K05086; EC 2.7.10.1]
- IGF1R (126959327): insulin-like growth factor 1 receptor isoform X1 [K05087; EC 2.7.10.1]
- PDGFRB (126956582): platelet-derived growth factor receptor beta [K05089; EC 2.7.10.1]
- FGFR2 (126962662): fibroblast growth factor receptor 2 isoform X1 [K05093; EC 2.7.10.1]
- PDGFD (126936264): platelet-derived growth factor D isoform X1 [K05450]
- PDGFC (126954312): platelet-derived growth factor C [K05450]
- IGF1 (126931779): insulin-like growth factor I isoform X1 [K05459]
- CREB1 (126933094): cyclic AMP-responsive element-binding protein 1 isoform X1 [K05870]
- 126944637: 3-phosphoinositide-dependent protein kinase 1 [K06276; EC 2.7.11.1]
- 126944712: LOW QUALITY PROTEIN: 3-phosphoinositide-dependent protein kinase 1-like [K06276; EC 2.7.11.1]
- RB1 (126940411): retinoblastoma-associated protein isoform X1 [K06618]
- E2F3 (126953853): transcription factor E2F3 isoform X1 [K06620]
- CDKN1B (126930782): cyclin-dependent kinase inhibitor 1B [K06624]
- CDKN1A (126952813): cyclin-dependent kinase inhibitor 1A [K06625]
- CCNE1 (126943618): G1/S-specific cyclin-E1 [K06626]
- CCNE2 (126960826): G1/S-specific cyclin-E2 isoform X1 [K06626]
- MDM2 (126931704): E3 ubiquitin-protein ligase Mdm2 isoform X1 [K06643; EC 2.3.2.27]
- FOXO1 (126940335): forkhead box protein O1 [K07201]
- MTOR (126952739): serine/threonine-protein kinase mTOR [K07203; EC 2.7.11.1]
- IKBKB (126960750): inhibitor of nuclear factor kappa-B kinase subunit beta [K07209; EC 2.7.11.10]
- IKBKG (126945470): inhibitor of nuclear factor kappa-B kinase subunit gamma [K07210]
- KRAS (126931572): GTPase KRas [K07827]
- NRAS (126930824): GTPase NRas [K07828]
- AR (126946491): androgen receptor isoform X1 [K08557]
- TGFA (126934085): protransforming growth factor alpha isoform X1 [K08774]
- ARAF (126945567): A-Raf proto-oncogene serine/threonine-protein kinase [K08845; EC 2.7.11.1]
- CREB5 (126950050): cyclic AMP-responsive element-binding protein 5 [K09047]
- CREB3L4 (126934237): cyclic AMP-responsive element-binding protein 3 [K09048]
- CREB3L1 (126935751): cyclic AMP-responsive element-binding protein 3 [K09048]
- CREB3 (126938066): cyclic AMP-responsive element-binding protein 3 [K09048]
- CREB3L3 (126942639): cyclic AMP-responsive element-binding protein 3 [K09048]
- CREB3L2 (126951142): cyclic AMP-responsive element-binding protein 3 [K09048]
- ZEB1 (126963351): zinc finger homeobox protein 1 [K09299]
- NKX3-1 (126960732): homeobox protein Nkx-3.1 [K09348]
- E2F2 (126955302): transcription factor E2F2 [K09389]
- ERG (126950689): transcriptional regulator ERG [K09435]
- HSP90B1 (126930897): heat shock protein 90kDa beta [K09487]
- TMPRSS2 (126950687): transmembrane protease serine 2 isoform X1 [K09633; EC 3.4.21.122]
- SRD5A2 (126933895): 3-oxo-5-alpha-steroid 4-dehydrogenase 2 [K12344; EC 1.3.1.22]
- FOLR2 (126935209): folate receptor beta isoform X1 [K13649]
- 126935216: folate receptor alpha [K13649]
- 126935217: folate receptor gamma isoform X1 [K13649]
- 126935221: LOW QUALITY PROTEIN: folate receptor gamma-like [K13649]
- 126934744: putative N-acetylated-alpha-linked acidic dipeptidase isoform X1 [K14592; EC 3.4.17.21]
- SLC19A1 (126951503): reduced folate transporter [K14609]
- SLC46A1 (126938726): proton-coupled folate transporter [K14613]
- ETV5 (126948450): ets translocation variant 5 [K15593]
- 126957200: LOW QUALITY PROTEIN: kunitz-type protease inhibitor 1-like [K15619]
- SPINT1 (126959835): kunitz-type protease inhibitor 1 isoform X1 [K15619]
- PDGFB (126963759): platelet-derived growth factor subunit B [K17386]
- E2F1 (126964352): transcription factor E2F1 [K17454]
